Fatty acid biosynthesis in Luteimicrobium xylanilyticum

Class: Lipid metabolism. Proteins placed by automatic annotation (unreviewed entries).

Member: beta-ketoacyl-[acyl-carrier-protein] synthase I (EC 2.3.1.41); beta-ketoacyl-[acyl-carrier-protein] synthase II (EC 2.3.1.179). Genes: fabF (KDY119_02155, A0A5P9QB05)
  a fatty acyl-[ACP] + malonyl-[ACP] + H(+) = a 3-oxoacyl-[ACP] + holo-[ACP] + CO2 [RHEA:22836]
  (9Z)-hexadecenoyl-[ACP] + malonyl-[ACP] + H(+) = 3-oxo-(11Z)-octadecenoyl-[ACP] + holo-[ACP] + CO2 [RHEA:55040]
Other members. Genes: acpP (KDY119_02154, A0A5P9QB28)
